Histidine metabolism in Halomonas anticariensis FP35 DSM 16096
Subsystem of EMBL GEMs Halomonas anticariensis FP35 DSM 16096, a genome-scale metabolic model of Halomonas anticariensis FP35 DSM 16096. It holds 14 reactions and 22 genes.
The model file names no subsystems; reactions are grouped by the subsystem or pathway that their identifiers have in BiGG, VMH, KEGG or MetaCyc, so a group may be only a fragment of its pathway.

reaction | equation | compartment | EC | gene rule | PMID
Phosphoribosylpyrophosphate synthetase | ATP + Alpha-D-Ribose 5-phosphate ⇌ AMP + H+ + 5-Phospho-alpha-D-ribose 1-diphosphate | cytosol | 2.7.6.1 | WP_016414497.1 or WP_016415806.1 or WP_016416030.1 | -
ATP phosphoribosyltransferase | ATP + 5-Phospho-alpha-D-ribose 1-diphosphate → Diphosphate + 1-(5-Phosphoribosyl)-ATP | cytosol | 2.4.2.17 | WP_016414559.1 | -
Phosphoribosyl-ATP pyrophosphatase | H2O + 1-(5-Phosphoribosyl)-ATP → H+ + Diphosphate + 1-(5-Phosphoribosyl)-AMP | cytosol | 3.6.1.31 | WP_016417313.1 | -
Phosphoribosyl-AMP cyclohydrolase | H2O + 1-(5-Phosphoribosyl)-AMP → 1-(5-Phosphoribosyl)-5-[(5-phosphoribosylamino)methylideneamino]imidazole-4-carboxamide | cytosol | 3.5.4.19 | WP_016415155.1 | -
1-(5-phosphoribosyl)-5-[(5-phosphoribosylamino)methylideneamino)imidazole-4-carboxamide isomerase | 1-(5-Phosphoribosyl)-5-[(5-phosphoribosylamino)methylideneamino]imidazole-4-carboxamide ⇌ 5-[(5-phospho-1-deoxyribulos-1-ylamino)methylideneamino]-1-(5-phosphoribosyl)imidazole-4-carboxamide | cytosol | 5.3.1.16 | WP_016416323.1 | -
Imidazole-glycerol-3-phosphate synthase | L-Glutamine + 5-[(5-phospho-1-deoxyribulos-1-ylamino)methylideneamino]-1-(5-phosphoribosyl)imidazole-4-carboxamide → 5-Amino-1-(5-Phospho-D-ribosyl)imidazole-4-carboxamide + D-erythro-1-(Imidazol-4-yl)glycerol 3-phosphate + L-Glutamate + H+ | cytosol | 4.1.3.- | WP_016416322.1 and WP_016416324.1 | -
Imidazoleglycerol-phosphate dehydratase | D-erythro-1-(Imidazol-4-yl)glycerol 3-phosphate → H2O + 3-(Imidazol-4-yl)-2-oxopropyl phosphate | cytosol | 4.2.1.19 | WP_016416321.1 | -
Histidinol-phosphate transaminase | L-Glutamate + 3-(Imidazol-4-yl)-2-oxopropyl phosphate → 2-Oxoglutarate + L-Histidinol phosphate | cytosol | 2.6.1.9 | WP_016416338.1 or WP_016418177.1 | -
Histidinol-phosphatase | H2O + L-Histidinol phosphate → L-Histidinol + Phosphate | cytosol | 3.1.3.15 | WP_016415086.1 or WP_016418286.1 | -
Histidinol dehydrogenase | H2O + L-Histidinol + 2 NAD+ → 3 H+ + L-Histidine + 2 NADH | cytosol | 1.1.1.23 | WP_016414560.1 or WP_016418692.1 | -
Histidase r | L-Histidine → Ammonium + Urocanate | cytosol | 4.3.1.3 | WP_016415782.1 or WP_016417860.1 or WP_016418063.1 | -
Urocanase | H2O + Urocanate → 4-Imidazolone-5-propanoate | cytosol | 4.2.1.49 | WP_016415781.1 | -
Imidazolonepropionase | H2O + 4-Imidazolone-5-propanoate → H+ + N-Formimidoyl-L-glutamate | cytosol | 3.5.2.7 | WP_016415779.1 | -
Formimidoylglutamase | H+ + H2O + N-Formimidoyl-L-glutamate → L-Glutamate + Formamide | cytosol | 3.5.3.8 | WP_016415780.1 | -

Genes: WP_016414559.1, WP_016415780.1, WP_016415782.1, WP_016417860.1, WP_016418063.1, WP_016414560.1, WP_016418692.1, WP_016415086.1, WP_016418286.1, WP_016416338.1, WP_016418177.1, WP_016416322.1, WP_016416324.1, WP_016416321.1, WP_016415779.1, WP_016415155.1, WP_016417313.1, WP_016416323.1, WP_016414497.1, WP_016415806.1, WP_016416030.1, WP_016415781.1